One subsystem of KBase model GCF_001189535.1, a genome-scale metabolic model of Arsenicicoccus sp. oral taxon 190: 3 reactions and 2 genes.
The model file names no subsystems; reactions are grouped by the subsystem or pathway that their identifiers have in BiGG, VMH, KEGG or MetaCyc, so a group may be only a fragment of its pathway.

reaction | equation | compartment | EC | gene rule | PMID
carbonate hydro-lyase (carbon-dioxide-forming) | H+ + H2CO3 ⇌ H2O + CO2 | cytosol | 4.2.1.1 | ADJ73_RS08250 | -
nitric oxide, NAD(P)H2:oxygen oxidoreductase | NADH + 2 O2 + 2 NO ⇌ NAD + H+ + 2 Nitrate | cytosol | 1.14.12.17 | ADJ73_RS02590 | -
nitric oxide, NADPH2:oxygen oxidoreductase | NADPH + 2 O2 + 2 NO ⇌ NADP + H+ + 2 Nitrate | cytosol | 1.14.12.17 | ADJ73_RS02590 | -

Genes: ADJ73_RS08250, ADJ73_RS02590

Subsystem: Nitrogen metabolism